Organism: Capsicum annuum

Inferred computationally, by protein orthology, from the curated rice pathway; names of forms and residue numbers follow that pathway's proteins.

Steps in order:

Step 1. ATP phosphoribosyltransferase
PRPP + ATP → phosphoribosyl-ATP + PPi
Location: plastid stroma
Catalysed by: LOC107839893, ATP phosphoribosyltransferase activity (EC 2.4.2.17)
Where:
  PRPP = 5-O-phosphono-alpha-D-ribofuranosyl diphosphate
  phosphoribosyl-ATP = 1-(5-phospho-D-ribosyl)-ATP
Leads to: step 2

Step 2. Phosphoribosyl-ATP pyrophosphatase
phosphoribosyl-ATP + H2O → PPi + phosphoribosyl-AMP
Location: plastid stroma
Catalysed by: T459_31276, phosphoribosyl-ATP diphosphatase activity (EC 3.6.1.31)
Where:
  phosphoribosyl-AMP = 1-(5-phospho-beta-D-ribosyl)-5'-AMP
Leads to: step 3

Step 3. Phosphoribosyl-AMP cyclohydrolase
phosphoribosyl-AMP + H2O → phosphoribosylformiminoAICAR-phosphate
Location: plastid stroma
Catalysed by: T459_31276, phosphoribosyl-AMP cyclohydrolase activity (EC 3.5.4.19)
Where:
  phosphoribosylformiminoAICAR-phosphate = 1-(5-phospho-beta-D-ribosyl)-5-[(5-phospho-beta-D-ribosylamino)methylideneamino]imidazole-4-carboxamide
Leads to: step 4

Step 4. N-(5'-phospho-D-ribosylformimino)-5-amino-1-(5''-phosphoribosyl)-4- imidazole carboxamide isomerase
phosphoribosylformiminoAICAR-phosphate → phosphoribulosylformimino-AICAR-P
Location: plastid stroma
Catalysed by: LOC107871485, 1-(5-phosphoribosyl)-5-[(5-phosphoribosylamino)methylideneamino]imidazole-4-carboxamide isomerase activity (EC 5.3.1.16)
Where:
  phosphoribulosylformimino-AICAR-P = 5-[(5-phospho-1-deoxy-D-ribulos-1-ylimino)methylamino]-1-(5-phospho-beta-D-ribosyl)imidazole-4-carboxamide
Leads to: step 5

Step 5. Imidazoleglycerol phosphate synthase
phosphoribulosylformimino-AICAR-P + L-Gln → D-erythro-imidazole-glycerol-phosphate + L-Glu + AICAR
Location: plastid stroma
Catalysed by: LOC107871485, pentosyltransferase activity (EC 2.4.2)
Where:
  L-Gln = L-glutamine zwitterion
  D-erythro-imidazole-glycerol-phosphate = D-erythro-1-(imidazol-4-yl)glycerol 3-phosphate
  L-Glu = L-glutamate(1-)
  AICAR = 5-amino-1-(5-phospho-D-ribosyl)imidazole-4-carboxamide(2-)
Leads to: step 6

Step 6. Imidazoleglycerol-phosphate dehydratase
D-erythro-imidazole-glycerol-phosphate → imidazole acetol-phosphate + H2O
Location: plastid stroma
Catalysed by: T459_08036, imidazoleglycerol-phosphate dehydratase activity (EC 4.2.1.19)
Where:
  imidazole acetol-phosphate = 3-(imidazol-4-yl)-2-oxopropyl dihydrogen phosphate
Leads to: step 7

Step 7. Histidinol-phosphate aminotransferase
imidazole acetol-phosphate + L-Glu → L-histidinol-phosphate + 2OG
Location: plastid stroma
Catalysed by: T459_14062, L-histidinol-phosphate:2-oxoglutarate transaminase activity (EC 2.6.1.9)
Where:
  2OG = 2-oxoglutarate(2-)
Leads to: step 8

Step 8. Histidinol-phosphatase
L-histidinol-phosphate + H2O → L-histidinol + Pi
Location: plastid stroma
Catalysed by: T459_34207, histidinol-phosphatase activity (EC 3.1.3.15)
Leads to: step 9

Step 9. Histidinol dehydrogenase
L-histidinol + NAD+ → NADH + L-histidinal
Location: plastid stroma
Catalysed by: LOC107859210, histidinol dehydrogenase activity (EC 1.1.1.23)
Leads to: step 10

Step 10. Histidinol dehydrogenase
NAD+ [plastid stroma] + H2O [plastid stroma] + L-histidinal [plastid stroma] → L-His [cytosol] + NADH [plastid stroma]
Catalysed by: LOC107859210 [plastid stroma], histidinol dehydrogenase activity (EC 1.1.1.23)
Where:
  L-His = L-histidine zwitterion

Members (7): LOC107839893, LOC107859210, LOC107871485, T459_08036, T459_14062, T459_31276, T459_34207

Name of the pathway: Histidine biosynthesis I
Plant Reactome R-CAN-1119509; GO: L-histidine biosynthetic process (GO:0000105)

Part of: Amino acid biosynthesis